Glutamine biosynthesis in Methylocapsa D3K7

Genome GCF_029855125.1 (Alphaproteobacteria); 5 of 6 orthologous groups present.

- GlnA, Glutamine synthetase (COG0174; EC 6.3.1.2): QEV83_RS06755 (WP_280130449.1, 350 aa), QEV83_RS06765 (WP_280130451.1, 469 aa)
- GltB1, Glutamate synthase domain 1 (COG0067; EC 1.4.1.13): QEV83_RS15785 (WP_280128637.1, 1558 aa)
- GltB2, Glutamate synthase domain 2 (COG0069; EC 1.4.1.13): QEV83_RS15785 (WP_280128637.1, 1558 aa)
- GltB3, Glutamate synthase domain 3 (COG0070; EC 1.4.1.13): QEV83_RS15785 (WP_280128637.1, 1558 aa)
- GltD, NADPH-dependent glutamate synthase small chain (COG0493; EC 1.4.1.13): QEV83_RS15790 (WP_280128638.1, 472 aa)
Not found in this genome: GdhA (COG0334)
